Pathway: Carotenoid biosynthesis - Martelella mediterranea
KEGG pathway mmed00906
Organism: Martelella mediterranea (Prokaryotes > Bacteria > Alphaproteobacteria > Martelella)
The steps and any description are KEGG's general ones. This genome's genes are matched to them by orthology.
Class: Metabolism > Metabolism of terpenoids and polyketides

Reactions:
- Geranylgeranyl diphosphate => Prephytoene diphosphate. 2 Geranylgeranyl diphosphate <=> Diphosphate + Prephytoene diphosphate (R02065, EC 2.5.1.32). Catalysed by 15-cis-phytoene synthase: Mame_02539.
- Prephytoene diphosphate => 15-cis-Phytoene. Prephytoene diphosphate <=> Diphosphate + 15-cis-Phytoene (R04218, EC 2.5.1.32). Catalysed by 15-cis-phytoene synthase: Mame_02539.
- Prephytoene diphosphate => 15-cis-Phytoene. Prephytoene diphosphate <=> all-trans-Phytoene + Diphosphate (R07270, EC 2.5.1.32). Catalysed by 15-cis-phytoene synthase: Mame_02539.
